7,8-dihydroneopterin triphosphate biosynthesis in Tomitella fengzijianii

Class: Cofactor biosynthesis. Proteins placed by automatic annotation (unreviewed entries).

Sub-pathway: 7,8-dihydroneopterin triphosphate from GTP
Step 1 of 1: GTP cyclohydrolase I (EC 3.5.4.16). Genes: folE (FO059_02930, A0A516X7I7)
  GTP + H2O = 7,8-dihydroneopterin 3'-triphosphate + formate + H(+) [RHEA:17473]
